# Steroid degradation - Pseudomonas atacamensis
KEGG pathway pata00984
Organism: Pseudomonas atacamensis (Prokaryotes > Bacteria > other Gammaproteobacteria > Pseudomonas)
The steps and any description are KEGG's general ones. This genome's genes are matched to them by orthology.
Only part of this genome's gene assignments is listed here.
Class: Metabolism > Xenobiotics biodegradation and metabolism

Reactions
3-[(3aS,4S,5R,7aS)-5-Hydroxy-7a-methyl-1-oxooctahydro-1H-inden-4-yl]-3-oxopropanoyl-CoA => Acetyl-CoA + (3aS,4S,5R,7aS)-5-Hydroxy-7a-methyl-1-oxooctahydro-1H-indene-4-carboxyl-CoA. 3-[(3aS,4S,5R,7aS)-5-Hydroxy-7a-methyl-1-oxooctahydro-1H-inden-4-yl]-3-oxopropanoyl-CoA + CoA <=> (3aS,4S,5R,7aS)-5-Hydroxy-7a-methyl-1-oxooctahydro-1H-indene-4-carboxyl-CoA + Acetyl-CoA (R13479, EC 2.3.1.16). Catalysed by acetyl-CoA acyltransferase: fadA (JWU58_09420).
9-Carboxy-6-methyl-3,7-dioxononanoyl-CoA => Acetyl-CoA + 7-Carboxy-4-methyl-5-oxoheptanoyl-CoA. 9-Carboxy-6-methyl-3,7-dioxononanoyl-CoA + CoA <=> 7-Carboxy-4-methyl-5-oxoheptanoyl-CoA + Acetyl-CoA (R13483, EC 2.3.1.16). Catalysed by acetyl-CoA acyltransferase: fadA.
3,24-Dioxocholest-4-en-26-oyl-CoA => Propanoyl-CoA + 3-Oxochol-4-en-24-oyl-CoA. 3,24-Dioxocholest-4-en-26-oyl-CoA + CoA <=> 3-Oxochol-4-en-24-oyl-CoA + Propanoyl-CoA (R13467, EC 2.3.1.16). Catalysed by acetyl-CoA acyltransferase: fadA.
3,22-Dioxochol-4-en-24-oyl-CoA => Acetyl-CoA + 3-Oxopregnene-20-carboxyl-CoA. 3,22-Dioxochol-4-en-24-oyl-CoA + CoA <=> 3-Oxopregnene-20-carboxyl-CoA + Acetyl-CoA (R13471, EC 2.3.1.16). Catalysed by acetyl-CoA acyltransferase: fadA.
